Protein homeostasis > proteolysis > metallopeptidase activities
Acer truncatum, MapMan bin assignment (PLAZA 5.0)

Identifier: 19.4.5
Parent bin: Protein homeostasis > proteolysis
Child terms with annotated genes: Protein homeostasis > proteolysis > metallopeptidase activities > M3-class metalloprotease (8); Protein homeostasis > proteolysis > metallopeptidase activities > M8-class metalloprotease (Leishmanolysin) (1); Protein homeostasis > proteolysis > metallopeptidase activities > M10-class metalloprotease (Matrixin) (18); Protein homeostasis > proteolysis > metallopeptidase activities > M16 families (3); Protein homeostasis > proteolysis > metallopeptidase activities > M48 families (7); Protein homeostasis > proteolysis > metallopeptidase activities > aminopeptidase activities (20); Protein homeostasis > proteolysis > metallopeptidase activities > carboxypeptidase activities (7); Protein homeostasis > proteolysis > metallopeptidase activities > FtsH endopeptidase activities (7)

Protein homeostasis > proteolysis > metallopeptidase activities > M3-class metalloprotease (8):
Atru.BG.281.p, Atru.chr1.666, Atru.chr1.671, Atru.chr11.2222, Atru.chr3.1158, Atru.chr3.1159, Atru.chr3.1174, Atru.chr3.1176

Protein homeostasis > proteolysis > metallopeptidase activities > M8-class metalloprotease (Leishmanolysin) (1):
- Atru.chr13.549

Protein homeostasis > proteolysis > metallopeptidase activities > M10-class metalloprotease (Matrixin) (18):
Atru.chr12.936, Atru.chr10.1004, Atru.chr12.942, Atru.chr10.993, Atru.chr10.984, Atru.chr8.2600, Atru.chr11.1943, Atru.chr11.1942, Atru.chr12.937, Atru.chr9.1303, Atru.chr10.1560, Atru.chr5.212, Atru.chr10.998, Atru.chr10.1179, Atru.chr12.938, Atru.chr8.1622, Atru.chr12.943, Atru.chr11.1945

Protein homeostasis > proteolysis > metallopeptidase activities > M16 families (3):
- Atru.chr1.1085
- Atru.chr1.2504
- Atru.chr7.1524

Protein homeostasis > proteolysis > metallopeptidase activities > M48 families (7):
Atru.chr1.603 Atru.chr1.606 Atru.chr1.607 Atru.chr12.614 Atru.chr5.1381 Atru.chr5.547 Atru.chr6.2566

Protein homeostasis > proteolysis > metallopeptidase activities > aminopeptidase activities (20):
Atru.chr12.611 Atru.chr5.276 Atru.chr7.50 Atru.chr12.1007 Atru.chr11.677 Atru.chr12.2487 Atru.chr8.1425 Atru.chr7.1923 Atru.chr11.1952 Atru.chr9.1043 Atru.chr9.2165 Atru.chr8.1427 Atru.chr3.349 Atru.chr13.1493 Atru.chr11.1344 Atru.chr1.3811 Atru.chr1.3613 Atru.chr9.1091 Atru.chr11.1953 Atru.chr7.1514

Protein homeostasis > proteolysis > metallopeptidase activities > carboxypeptidase activities (7):
Atru.chr12.781, Atru.chr7.1476, Atru.chr13.2001, Atru.chr12.757, Atru.chr8.1252, Atru.chr11.2309, Atru.chr13.135

Protein homeostasis > proteolysis > metallopeptidase activities > FtsH endopeptidase activities (7):
- Atru.chr13.158
- Atru.chr1.243
- Atru.chr6.2755
- Atru.chr7.1092
- Atru.chr3.4273
- Atru.chr6.2491
- Atru.chr8.1993
